One subsystem of Pcarneum (Penicillium-GEMs), a genome-scale metabolic model of Penicillium carneum: 8 reactions and 7 genes.
The model file names no subsystems; reactions are grouped by the subsystem or pathway that their identifiers have in BiGG, VMH, KEGG or MetaCyc, so a group may be only a fragment of its pathway.

1. no name ENZRXNQT-6167
   riboflavin + ATP => H+ + FMN + ADP  (CCO-CYTOSOL)
   Genes: PcarLCP05634S0125-2g03284

2. no name GLURS-ENZRXN
   L-glutamate + ATP + a tRNAglu => an L-glutamyl-[tRNAGlu] + AMP + diphosphate  (CCO-CYTOSOL)
   Genes: PcarLCP05634S0249-2g05193

3. no name GSAAMINOTRANS-ENZRXN
   (S)-4-amino-5-oxopentanoate => 5-aminolevulinate  (CCO-CYTOSOL)
   Genes: PcarLCP05634S1785-1g12777

4. no name ENZRXN-11916
   2 5-aminolevulinate => H+ + porphobilinogen + 2 H2O  (CCO-CYTOSOL)
   Genes: PcarLCP05634S0030-6g01069

5. no name OHMETHYLBILANESYN-ENZRXN
   H2O + 4 porphobilinogen => preuroporphyrinogen + 4 ammonium  (CCO-CYTOSOL)
   Genes: PcarLCP05634S0007-1g00260

6. no name ENZRXN66-1613
   preuroporphyrinogen => H2O + uroporphyrinogen-III  (CCO-CYTOSOL)
   Genes: PcarLCP05634S0228-3g04904

7. SirA
   S-adenosyl-L-methionine + uroporphyrinogen-III => S-adenosyl-L-homocysteine + H+ + precorrin-1  (CCO-CYTOSOL)
   Genes: PcarLCP05634S0325-2g06095

8. uroporphyrin-III C-methyltransferase (incorrect)
   S-adenosyl-L-methionine + precorrin-1 => precorrin-2 + S-adenosyl-L-homocysteine  (CCO-CYTOSOL)
   Genes: PcarLCP05634S0325-2g06095

Genes: PcarLCP05634S0325-2g06095, PcarLCP05634S0125-2g03284, PcarLCP05634S0007-1g00260, PcarLCP05634S0249-2g05193, PcarLCP05634S0228-3g04904, PcarLCP05634S1785-1g12777, PcarLCP05634S0030-6g01069

Subsystem: adenosylcobalamin biosynthesis II (aerobic)